# Vesicle trafficking > post-Golgi trafficking > vesicle tethering > HOPS/CORVET tethering complexes > component VPS33

Organism: Magnolia biondii
Source: MapMan bin assignment (PLAZA 5.0)

Genes assigned to this bin (1):
- MBI09_g03016_MAGBIO

Identifier: 22.3.4.9.4
Parent bin: Vesicle trafficking > post-Golgi trafficking > vesicle tethering > HOPS/CORVET tethering complexes
